A KEGG organism pathway
Organism: Ornithorhynchus anatinus (platypus) (Eukaryotes > Animals > Mammals > Monotremata)
Genes are placed on KEGG's reference pathway by orthology. The organism may not use every step.

Interactions and regulation (reference wiring, genes placed by orthology)
Key: -> activation, -| inhibition, => induced expression, =| repressed expression, --- binding, -+- dissociation, ..> indirect effect, -/- lost interaction, ... state change.
100074858 [VAMP2] --- STX4
AVP -> AVPR2
AVPR2 -> GNAS
GNAS -> ADCY6/ADCY3/ADCY9
ADCY6/ADCY3/ADCY9 -> 3',5'-Cyclic AMP
3',5'-Cyclic AMP -> PRKACB/PRKACA/PRKX
PRKACB/PRKACA/PRKX -> ARHGDIG; CREB1 group (CREB1, CREB3L3, CREB3L2, CREB3L1, CREB5)
PRKACB/PRKACA/PRKX -> AQP2 (phosphorylation)
CREB1 group => AQP2

Genes
AVP (100089405): vasopressin-neurophysin 2-copeptin-like [K05242]
AVPR2 (100091389): vasopressin V2 receptor-like [K04228]
GNAS (100080392): guanine nucleotide-binding protein G(s) subunit alpha-like [K04632]
ADCY6 (100081118): adenylate cyclase type 6-like [K08046; EC 4.6.1.1]
ADCY3 (100085901): adenylate cyclase 3 [K08043; EC 4.6.1.1]
ADCY9 (100080569): adenylate cyclase type 9-like [K08049; EC 4.6.1.1]
PRKACB (100078846): cAMP-dependent protein kinase catalytic subunit alpha-like [K04345; EC 2.7.11.11]
PRKACA (100088079): cAMP-dependent protein kinase catalytic subunit alpha-like [K04345; EC 2.7.11.11]
PRKX (100083943): serine/threonine-protein kinase PRKX-like [K04345; EC 2.7.11.11]
ARHGDIG (100085102): rho GDP-dissociation inhibitor 3-like [K12462]
CREB1 (100093310): cyclic AMP-responsive element-binding protein 1-like [K05870]
CREB3L3 (100078176): cyclic AMP-responsive element-binding protein 3-like protein 3-like [K09048]
CREB3L2 (100092528): cyclic AMP-responsive element-binding protein 3-like protein 2-like [K09048]
CREB3L1 (100076562): cyclic AMP-responsive element-binding protein 3-like protein 1-like [K09048]
CREB5 (100080655): cyclic AMP-responsive element-binding protein 5-like [K09047]
AQP2 (100088826): aquaporin-2-like [K09865]
RAB11A (100088335): ras-related protein Rab-11A-like [K07904]
DYNC1H1 (100082836): cytoplasmic dynein 1 heavy chain 1-like [K10413]
DYNC2H1 (100078752): cytoplasmic dynein 2 heavy chain 1-like [K10414]
DYNC1I2 (100083913): cytoplasmic dynein 1 intermediate chain 2-like [K10415]
DYNC1LI1 (100077771): cytoplasmic dynein 1 light intermediate chain 1-like [K10416]
DYNC2LI1 (100082905): cytoplasmic dynein 2 light intermediate chain 1-like [K10417]
100079619: dynein light chain 1 [K10418]
DYNLL2 (100089910): dynein light chain 2 [K10418]
DCTN4 (100078372): dynactin subunit 4-like [K10426]
DCTN5 (100073579): dynactin subunit 5-like [K10427]
DCTN6 (100092836): dynactin subunit 6-like [K10428]
100074858: vesicle-associated membrane protein 1-like [K13504]
NSF (100082648): N-ethylmaleimide-sensitive factor [K06027; EC 3.6.4.6]
STX4 (100087656): syntaxin-4-like [K13502]
RAB5A (100076995): ras-related protein Rab-5A-like [K07887]
AQP4 (100073374): aquaporin-4-like [K09866]
AQP3 (100089955): aquaporin-3-like [K09876]

Name of this pathway: Vasopressin-regulated water reabsorption - Ornithorhynchus anatinus (platypus)
KEGG pathway oaa04962
Class: Organismal Systems > Excretory system
